Organism: Trinickia caryophylli. Proteins placed by automatic annotation (unreviewed entries).

Other members. Genes: SAMN06295900_105157 (A0A1X7EBD4)

Pathway: UDP-alpha-D-xylose biosynthesis (nucleotide-sugar biosynthesis) in Trinickia caryophylli.
